Glycerolipid metabolism - Paenibacillus kribbensis
KEGG pathway pkb00561
Organism: Paenibacillus kribbensis (Prokaryotes > Bacteria > Bacilli > Paenibacillus)
The steps and any description are KEGG's general ones. This genome's genes are matched to them by orthology.
Class: Metabolism > Lipid metabolism

Reactions
- 1-Acyl-sn-glycerol 3-phosphate => Phosphatidate. Phosphatidate + CoA <=> 1-Acyl-sn-glycerol 3-phosphate + Acyl-CoA (R02241, EC 2.3.1.51). Catalysed by 1-acyl-sn-glycerol-3-phosphate acyltransferase: B4V02_10390.
- Glycerol => sn-Glycerol 3-phosphate. ATP + Glycerol <=> ADP + sn-Glycerol 3-phosphate (R00847, EC 2.7.1.30). Catalysed by glycerol kinase: B4V02_05830, B4V02_03460.
- Acyl phosphate + sn-Glycerol 3-phosphate => 1-Acyl-sn-glycerol 3-phosphate. Acyl phosphate + sn-Glycerol 3-phosphate <=> 1-Acyl-sn-glycerol 3-phosphate + Orthophosphate (R12241, EC 2.3.1.275). Catalysed by acyl phosphate:glycerol-3-phosphate acyltransferase: B4V02_10405.
- 1,2-Diacyl-sn-glycerol => Phosphatidate. ATP + 1,2-Diacyl-sn-glycerol <=> ADP + Phosphatidate (R02240, EC 2.7.1.107). Catalysed by diacylglycerol kinase (ATP): B4V02_21000.
- 1,2-Diacyl-sn-glycerol => 3-D-Glucosyl-1,2-diacylglycerol. UDP-glucose + 1,2-Diacyl-sn-glycerol <=> UDP + 3-D-Glucosyl-1,2-diacylglycerol (R02689, EC 2.4.1.315). Catalysed by processive 1,2-diacylglycerol beta-glucosyltransferase: B4V02_17860, B4V02_22190, B4V02_03355.
- 3-D-Glucosyl-1,2-diacylglycerol => Diglucosyldiacylglycerol. 3-D-Glucosyl-1,2-diacylglycerol + UDP-glucose <=> Diglucosyldiacylglycerol + UDP (R04377, EC 2.4.1.315). Catalysed by processive 1,2-diacylglycerol beta-glucosyltransferase: B4V02_17860, B4V02_22190, B4V02_03355.
- Diglucosyldiacylglycerol => Glycerophosphoglycoglycerolipid. Phosphatidylglycerol + Diglucosyldiacylglycerol <=> 1,2-Diacyl-sn-glycerol + Glycerophosphoglycoglycerolipid (R05081, EC 2.7.8.20). Catalysed by lipoteichoic acid synthase: B4V02_16455.
- Digalactosyl-diacylglycerol => 1,2-Diacyl-3-beta-D-galactosyl-sn-glycerol. Digalactosyl-diacylglycerol + H2O <=> 1,2-Diacyl-3-beta-D-galactosyl-sn-glycerol + D-Galactose (R04470, EC 3.2.1.22). Catalysed by alpha-galactosidase: B4V02_20240; alpha-galactosidase: B4V02_12110, B4V02_16090, B4V02_13565.
- alpha-Kojibiosyldiacylglycerol => Glycerophosphoglycoglycerolipid. Phosphatidylglycerol + alpha-Kojibiosyldiacylglycerol <=> 1,2-Diacyl-sn-glycerol + Glycerophosphoglycoglycerolipid (R10849, EC 2.7.8.20). Catalysed by lipoteichoic acid synthase: B4V02_16455.
- Glycerol <=> Glycerone. Glycerol + NAD+ <=> Glycerone + NADH + H+ (R01034, EC 1.1.1.6). Catalysed by glycerol dehydrogenase: B4V02_08995, B4V02_11855.
- D-Glyceraldehyde <=> D-Glycerate. D-Glyceraldehyde + NAD+ + H2O <=> D-Glycerate + NADH + H+ (R01752, EC 1.2.1.3). Catalysed by aldehyde dehydrogenase (NAD+): B4V02_24840.
- D-Glycerate => 2-Phospho-D-glycerate. D-Glycerate + ATP <=> 2-Phospho-D-glycerate + ADP (R08572, EC 2.7.1.165). Catalysed by glycerate 2-kinase: B4V02_00055.
- Glycerol <=> D-Glyceraldehyde. Glycerol + NADP+ <=> D-Glyceraldehyde + NADPH + H+ (R01041, EC 1.1.1.2). Catalysed by alcohol dehydrogenase (NADP+): B4V02_13035, B4V02_12150.
- Acyl-[acyl-carrier protein] => Acyl phosphate. Acyl-[acyl-carrier protein] + Orthophosphate <=> Acyl phosphate + Acyl-carrier protein (R12240, EC 2.3.1.274). Catalysed by phosphate acyltransferase: B4V02_15550.
